Glycerophospholipid metabolism in Sneathiella litorea

Class: Membrane lipid metabolism. Proteins placed by automatic annotation (unreviewed entries).

Member: glycerol-3-phosphate dehydrogenase [NAD(P)(+)] (EC 1.1.1.94); glycerol-3-phosphate dehydrogenase (NAD(+)) (EC 1.1.1.8). Genes: gpsA (GQE98_03400, A0A6L8W5B6)
  sn-glycerol 3-phosphate + NAD(+) = dihydroxyacetone phosphate + NADH + H(+) [RHEA:11092]
  sn-glycerol 3-phosphate + NADP(+) = dihydroxyacetone phosphate + NADPH + H(+) [RHEA:11096]
